AGORA2 Lachnospiraceae nov ERR2230148: Fatty acid synthesis
Organism: Lachnospiraceae nov ERR2230148
97 reactions and 8 genes.
Reactions are grouped by the subsystem they have in other AGORA2 strains.

1. 3-oxoacyl-[acyl-carrier-protein] synthase (n-C10:0) (3OAS100), EC 2.3.1.41
   proton + Malonyl-[acyl-carrier protein] + Octanoyl-ACP (n-C8:0ACP) → 3-Oxodecanoyl-[acyl-carrier protein] + acyl carrier protein + Carbon dioxide  (cytoplasm)
   Genes: ERR2230148.contigs.RAST.CDS.2259 and ERR2230148.contigs.RAST.CDS.2254

2. 3-oxoacyl-[acyl-carrier-protein] reductase (n-C10:0) (3OAR100), EC 1.1.1.100
   3-Oxodecanoyl-[acyl-carrier protein] + proton + Nicotinamide adenine dinucleotide phosphate - reduced ⇌ (R)-3-Hydroxydecanoyl-[acyl-carrier protein] + Nicotinamide adenine dinucleotide phosphate  (cytoplasm)
   Genes: ERR2230148.contigs.RAST.CDS.2258 or ERR2230148.contigs.RAST.CDS.2528

3. 10-methyl-undecanoyl-ACPmalonyl-[acyl-carrier-protein] C-acyltransferase (decarboxylating) (3OAS10M11), EC 2.3.1.41
   10-methyl-undecanoyl-ACP + proton + Malonyl-[acyl-carrier protein] → 12-methyl-3-oxo-tridecanoyl-ACP + acyl carrier protein + Carbon dioxide  (cytoplasm)
   Genes: ERR2230148.contigs.RAST.CDS.2254 and ERR2230148.contigs.RAST.CDS.2259

4. 12-methyl-3-oxo-tridecanoyl-ACPNADP+ oxidoreductase (3OAR12M13), EC 1.1.1.100
   12-methyl-3-oxo-tridecanoyl-ACP + proton + Nicotinamide adenine dinucleotide phosphate - reduced ⇌ 12-methyl-3-hydroxy-tridecanoyl-ACP + Nicotinamide adenine dinucleotide phosphate  (cytoplasm)
   Genes: ERR2230148.contigs.RAST.CDS.2258 or ERR2230148.contigs.RAST.CDS.2528

5. 3-oxoacyl-[acyl-carrier-protein] synthase (n-C12:0) (3OAS120), EC 2.3.1.41
   Decanoyl-ACP (n-C10:0ACP) + proton + Malonyl-[acyl-carrier protein] → 3-Oxododecanoyl-[acyl-carrier protein] + acyl carrier protein + Carbon dioxide  (cytoplasm)
   Genes: ERR2230148.contigs.RAST.CDS.2254 and ERR2230148.contigs.RAST.CDS.2259

6. 3-oxoacyl-[acyl-carrier-protein] reductase (n-C12:0) (3OAR120), EC 1.1.1.100
   3-Oxododecanoyl-[acyl-carrier protein] + proton + Nicotinamide adenine dinucleotide phosphate - reduced ⇌ (R)-3-Hydroxydodecanoyl-[acyl-carrier protein] + Nicotinamide adenine dinucleotide phosphate  (cytoplasm)
   Genes: ERR2230148.contigs.RAST.CDS.2528 or ERR2230148.contigs.RAST.CDS.2258

7. 12-methyl-tridecanoyl-ACPmalonyl-[acyl-carrier-protein] C-acyltransferase (decarboxylating) (3OAS12M13), EC 2.3.1.41
   12-methyl-tridecanoyl-ACP + proton + Malonyl-[acyl-carrier protein] → 14-methyl-3-oxo-pentadecanoyl-ACP + acyl carrier protein + Carbon dioxide  (cytoplasm)
   Genes: ERR2230148.contigs.RAST.CDS.2254 and ERR2230148.contigs.RAST.CDS.2259

8. 14-methyl-3-oxo-pentadecanoyl-ACPNADP+ oxidoreductase (3OAR14M15), EC 1.1.1.100
   14-methyl-3-oxo-pentadecanoyl-ACP + proton + Nicotinamide adenine dinucleotide phosphate - reduced ⇌ 14-methyl-3-hydroxy-pentadecanoyl-ACP + Nicotinamide adenine dinucleotide phosphate  (cytoplasm)
   Genes: ERR2230148.contigs.RAST.CDS.2528 or ERR2230148.contigs.RAST.CDS.2258

9. 3-oxoacyl-[acyl-carrier-protein] synthase (n-C14:0) (3OAS140), EC 2.3.1.41
   Dodecanoyl-ACP (n-C12:0ACP) + proton + Malonyl-[acyl-carrier protein] → 3-Oxotetradecanoyl-[acyl-carrier protein] + acyl carrier protein + Carbon dioxide  (cytoplasm)
   Genes: ERR2230148.contigs.RAST.CDS.2259 and ERR2230148.contigs.RAST.CDS.2254

10. 3-oxoacyl-[acyl-carrier-protein] reductase (n-C14:0) (3OAR140), EC 1.1.1.100
   3-Oxotetradecanoyl-[acyl-carrier protein] + proton + Nicotinamide adenine dinucleotide phosphate - reduced ⇌ (R)-3-Hydroxytetradecanoyl-[acyl-carrier protein] + Nicotinamide adenine dinucleotide phosphate  (cytoplasm)
   Genes: ERR2230148.contigs.RAST.CDS.2528 or ERR2230148.contigs.RAST.CDS.2258

11. 3-oxoacyl-[acyl-carrier-protein] synthase (n-C16:0) (3OAS160), EC 2.3.1.41
   proton + Malonyl-[acyl-carrier protein] + Myristoyl-ACP (n-C14:0ACP) → 3-Oxohexadecanoyl-[acyl-carrier protein] + acyl carrier protein + Carbon dioxide  (cytoplasm)
   Genes: ERR2230148.contigs.RAST.CDS.2259 and ERR2230148.contigs.RAST.CDS.2254

12. 3-oxoacyl-[acyl-carrier-protein] reductase (n-C16:0) (3OAR160), EC 1.1.1.100
   3-Oxohexadecanoyl-[acyl-carrier protein] + proton + Nicotinamide adenine dinucleotide phosphate - reduced ⇌ R-3-hydroxypalmitoyl-[acyl-carrier protein] + Nicotinamide adenine dinucleotide phosphate  (cytoplasm)
   Genes: ERR2230148.contigs.RAST.CDS.2258 or ERR2230148.contigs.RAST.CDS.2528

13. 3-oxoacyl-[acyl-carrier-protein] synthase (n-C18:0) (3OAS180), EC 2.3.1.41
   proton + Malonyl-[acyl-carrier protein] + Palmitoyl-ACP (n-C16:0ACP) → 3-Oxooctadecanoyl-[acyl-carrier protein] + acyl carrier protein + Carbon dioxide  (cytoplasm)
   Genes: ERR2230148.contigs.RAST.CDS.2254 and ERR2230148.contigs.RAST.CDS.2259

14. 3-oxoacyl-[acyl-carrier-protein] reductase (n-C18:0) (3OAR180), EC 1.1.1.100
   3-Oxooctadecanoyl-[acyl-carrier protein] + proton + Nicotinamide adenine dinucleotide phosphate - reduced ⇌ (R)-3-Hydroxyoctadecanoyl-[acyl-carrier protein] + Nicotinamide adenine dinucleotide phosphate  (cytoplasm)
   Genes: ERR2230148.contigs.RAST.CDS.2528 or ERR2230148.contigs.RAST.CDS.2258

15. 2-methylpropionyl-ACPmalonyl-[acyl-carrier-protein] C-acyltransferase (decarboxylating) (3OAS2M3), EC 2.3.1.41
   2-methylpropionyl-ACP,isobutyryl-ACP + proton + Malonyl-[acyl-carrier protein] → 4-methyl-3-oxo-pentanoyl-ACP + acyl carrier protein + Carbon dioxide  (cytoplasm)
   Genes: ERR2230148.contigs.RAST.CDS.2259 and ERR2230148.contigs.RAST.CDS.2254

16. 4-methyl-3-oxo-pentanoyl-ACPNADP+ oxidoreductase (3OAR4M5), EC 1.1.1.100
   4-methyl-3-oxo-pentanoyl-ACP + proton + Nicotinamide adenine dinucleotide phosphate - reduced ⇌ 4-methyl-3-hydroxy-pentanoyl-ACP + Nicotinamide adenine dinucleotide phosphate  (cytoplasm)
   Genes: ERR2230148.contigs.RAST.CDS.2528 or ERR2230148.contigs.RAST.CDS.2258

17. 3-methylbutanoyl-ACPmalonyl-[acyl-carrier-protein] C-acyltransferase (decarboxylating) (3OAS3M4), EC 2.3.1.41
   3-methylbutanoyl-ACP,isovaleryl-ACP + proton + Malonyl-[acyl-carrier protein] → 5-methyl-3-oxo-hexanoyl-ACP + acyl carrier protein + Carbon dioxide  (cytoplasm)
   Genes: ERR2230148.contigs.RAST.CDS.2259 and ERR2230148.contigs.RAST.CDS.2254

18. 5-methyl-3-oxo-hexanoyl-ACPNADP+ oxidoreductase (3OAR5M6), EC 1.1.1.100
   5-methyl-3-oxo-hexanoyl-ACP + proton + Nicotinamide adenine dinucleotide phosphate - reduced ⇌ 5-methyl-3-hydroxy-hexanoyl-ACP + Nicotinamide adenine dinucleotide phosphate  (cytoplasm)
   Genes: ERR2230148.contigs.RAST.CDS.2528 or ERR2230148.contigs.RAST.CDS.2258

19. 5-methyl-3-hydroxy-hexanoyl-ACP hydro-lyase (3HAD5M6), EC 4.2.1.59
   5-methyl-3-hydroxy-hexanoyl-ACP → 5-methyl-trans-hex-2-enoyl-ACP + Water  (cytoplasm)

20. 5mthex2eACP[c][e]:nad[c]P+ oxidoreductase (A-specific) (EAR5M6), EC 1.3.1.10
   5-methyl-trans-hex-2-enoyl-ACP + proton + Nicotinamide adenine dinucleotide phosphate - reduced → 5-methyl-hexanoyl-ACP + Nicotinamide adenine dinucleotide phosphate  (cytoplasm)

21. 5-methyl-hexanoyl-ACPmalonyl-[acyl-carrier-protein] C-acyltransferase (decarboxylating) (3OAS5M6), EC 2.3.1.41
   5-methyl-hexanoyl-ACP + proton + Malonyl-[acyl-carrier protein] → 7-methyl-3-oxo-octanoyl-ACP + acyl carrier protein + Carbon dioxide  (cytoplasm)
   Genes: ERR2230148.contigs.RAST.CDS.2254 and ERR2230148.contigs.RAST.CDS.2259

22. 7-methyl-3-oxo-octanoyl-ACPNADP+ oxidoreductase (3OAR7M8), EC 1.1.1.100
   7-methyl-3-oxo-octanoyl-ACP + proton + Nicotinamide adenine dinucleotide phosphate - reduced ⇌ 7-methyl-3-hydroxy-octanoyl-ACP + Nicotinamide adenine dinucleotide phosphate  (cytoplasm)
   Genes: ERR2230148.contigs.RAST.CDS.2528 or ERR2230148.contigs.RAST.CDS.2258

23. 7-methyl-3-hydroxy-octanoyl-ACP hydro-lyase (3HAD7M8), EC 4.2.1.59
   7-methyl-3-hydroxy-octanoyl-ACP → 7-methyl-trans-oct-2-enoyl-ACP + Water  (cytoplasm)

24. 7mtoct2eACP[c][e]:nad[c]P+ oxidoreductase (A-specific) (EAR7M8), EC 1.3.1.10
   7-methyl-trans-oct-2-enoyl-ACP + proton + Nicotinamide adenine dinucleotide phosphate - reduced → 7-methyl-octanoyl-ACP + Nicotinamide adenine dinucleotide phosphate  (cytoplasm)

25. 7-methyl-octanoyl-ACPmalonyl-[acyl-carrier-protein] C-acyltransferase (decarboxylating) (3OAS7M8), EC 2.3.1.41
   7-methyl-octanoyl-ACP + proton + Malonyl-[acyl-carrier protein] → 9-methyl-3-oxo-decanoyl-ACP + acyl carrier protein + Carbon dioxide  (cytoplasm)
   Genes: ERR2230148.contigs.RAST.CDS.2254 and ERR2230148.contigs.RAST.CDS.2259

26. 9-methyl-3-oxo-decanoyl-ACPNADP+ oxidoreductase (3OAR9M10), EC 1.1.1.100
   9-methyl-3-oxo-decanoyl-ACP + proton + Nicotinamide adenine dinucleotide phosphate - reduced ⇌ 9-methyl-3-hydroxy-decanoyl-ACP + Nicotinamide adenine dinucleotide phosphate  (cytoplasm)
   Genes: ERR2230148.contigs.RAST.CDS.2528 or ERR2230148.contigs.RAST.CDS.2258

27. 9-methyl-3-hydroxy-decanoyl-ACP hydro-lyase (3HAD9M10), EC 4.2.1.59
   9-methyl-3-hydroxy-decanoyl-ACP → 9-methyl-trans-dec-2-enoyl-ACP + Water  (cytoplasm)

28. 9-methyl-trans-dec-2-enoyl-ACPNAD+ oxidoreductase (A-specific) (EAR9M10x), EC 1.3.1.9
   9-methyl-trans-dec-2-enoyl-ACP + proton + Nicotinamide adenine dinucleotide - reduced → 9-methyl-decanoyl-ACP + Nicotinamide adenine dinucleotide  (cytoplasm)

29. 9-methyl-decanoyl-ACPmalonyl-[acyl-carrier-protein] C-acyltransferase (decarboxylating) (3OAS9M10), EC 2.3.1.41
   9-methyl-decanoyl-ACP + proton + Malonyl-[acyl-carrier protein] → 11-methyl-3-oxo-dodecanoyl-ACP + acyl carrier protein + Carbon dioxide  (cytoplasm)
   Genes: ERR2230148.contigs.RAST.CDS.2254 and ERR2230148.contigs.RAST.CDS.2259

30. 11-methyl-3-oxo-dodecanoyl-ACPNADP+ oxidoreductase (3OAR11M12), EC 1.1.1.100
   11-methyl-3-oxo-dodecanoyl-ACP + proton + Nicotinamide adenine dinucleotide phosphate - reduced ⇌ 11-methyl-3-hydroxy-dodecanoyl-ACP + Nicotinamide adenine dinucleotide phosphate  (cytoplasm)
   Genes: ERR2230148.contigs.RAST.CDS.2258 or ERR2230148.contigs.RAST.CDS.2528

31. 11-methyl-3-hydroxy-dodecanoyl-ACP hydro-lyase (3HAD11M12), EC 4.2.1.59
   11-methyl-3-hydroxy-dodecanoyl-ACP → 11-methyl-trans-dodec-2-enoyl-ACP + Water  (cytoplasm)

32. 11-methyl-trans-dodec-2-enoyl-ACPNAD+ oxidoreductase (A-specific) (EAR11M12x), EC 1.3.1.9
   11-methyl-trans-dodec-2-enoyl-ACP + proton + Nicotinamide adenine dinucleotide - reduced → 11-methyl-dodecanoyl-ACP + Nicotinamide adenine dinucleotide  (cytoplasm)

33. 11-methyl-dodecanoyl-ACPmalonyl-[acyl-carrier-protein] C-acyltransferase (decarboxylating) (3OAS11M12), EC 2.3.1.41
   11-methyl-dodecanoyl-ACP + proton + Malonyl-[acyl-carrier protein] → 13-methyl-3-oxo-tetra-decanoyl-ACP + acyl carrier protein + Carbon dioxide  (cytoplasm)
   Genes: ERR2230148.contigs.RAST.CDS.2254 and ERR2230148.contigs.RAST.CDS.2259

34. 13-methyl-3-oxo-tetra-decanoyl-ACPNADP+ oxidoreductase (3OAR13M14), EC 1.1.1.100
   13-methyl-3-oxo-tetra-decanoyl-ACP + proton + Nicotinamide adenine dinucleotide phosphate - reduced ⇌ 13-methyl-3-hydroxy-tetra-decanoyl-ACP + Nicotinamide adenine dinucleotide phosphate  (cytoplasm)
   Genes: ERR2230148.contigs.RAST.CDS.2528 or ERR2230148.contigs.RAST.CDS.2258

35. 13-methyl-3-hydroxy-tetra-decanoyl-ACP hydro-lyase (3HAD13M14), EC 4.2.1.59
   13-methyl-3-hydroxy-tetra-decanoyl-ACP → 13-methyl-trans-tetra-dec-2-enoyl-ACP + Water  (cytoplasm)

36. 13-methyl-trans-tetra-dec-2-enoyl-ACPNAD+ oxidoreductase (A-specific) (EAR13M14x), EC 1.3.1.9
   13-methyl-trans-tetra-dec-2-enoyl-ACP + proton + Nicotinamide adenine dinucleotide - reduced → 13-methyl-tetra-decanoyl-ACP + Nicotinamide adenine dinucleotide  (cytoplasm)

37. 13-methyl-tetra-decanoyl-ACPmalonyl-[acyl-carrier-protein] C-acyltransferase (decarboxylating) (3OAS13M14), EC 2.3.1.41
   13-methyl-tetra-decanoyl-ACP + proton + Malonyl-[acyl-carrier protein] → 15-methyl-3-oxo-hexa-decanoyl-ACP + acyl carrier protein + Carbon dioxide  (cytoplasm)
   Genes: ERR2230148.contigs.RAST.CDS.2254 and ERR2230148.contigs.RAST.CDS.2259

38. 15-methyl-3-oxo-hexa-decanoyl-ACPNADP+ oxidoreductase (3OAR15M16), EC 1.1.1.100
   15-methyl-3-oxo-hexa-decanoyl-ACP + proton + Nicotinamide adenine dinucleotide phosphate - reduced ⇌ 15-methyl-3-hydroxy-hexa-decanoyl-ACP + Nicotinamide adenine dinucleotide phosphate  (cytoplasm)
   Genes: ERR2230148.contigs.RAST.CDS.2528 or ERR2230148.contigs.RAST.CDS.2258

39. 15-methyl-3-hydroxy-hexa-decanoyl-ACP hydro-lyase (3HAD15M16), EC 4.2.1.59
   15-methyl-3-hydroxy-hexa-decanoyl-ACP → 15-methyl-trans-hexa-dec-2-enoyl-ACP + Water  (cytoplasm)

40. 15mtpalm2eACP[c][e]:nad[c]P+ oxidoreductase (A-specific) (EAR15M16), EC 1.3.1.10
   15-methyl-trans-hexa-dec-2-enoyl-ACP + proton + Nicotinamide adenine dinucleotide phosphate - reduced → 15-methyl-hexa-decanoyl-ACP + Nicotinamide adenine dinucleotide phosphate  (cytoplasm)

41. 4-methyl-3-oxo-hexanoyl-ACPmalonyl-[acyl-carrier-protein] C-acyltransferase (decarboxylating) (3OAS4M3O6), EC 2.3.1.41
   2-methylbutanoyl-ACP,2-methylbutyryl-ACP + proton + Malonyl-[acyl-carrier protein] → 4-methyl-3-oxo-hexanoyl-ACP + acyl carrier protein + Carbon dioxide  (cytoplasm)
   Genes: ERR2230148.contigs.RAST.CDS.2259 and ERR2230148.contigs.RAST.CDS.2254

42. 4-methyl-3-oxo-hexanoyl-ACPNADP+ oxidoreductase (3OAR4M6), EC 1.1.1.100
   4-methyl-3-oxo-hexanoyl-ACP + proton + Nicotinamide adenine dinucleotide phosphate - reduced ⇌ 4-methyl-3-hydroxy-hexanoyl-ACP + Nicotinamide adenine dinucleotide phosphate  (cytoplasm)
   Genes: ERR2230148.contigs.RAST.CDS.2258 or ERR2230148.contigs.RAST.CDS.2528

43. 4-methyl-3-hydroxy-hexanoyl-ACP hydro-lyase (3HAD4M6), EC 4.2.1.59
   4-methyl-3-hydroxy-hexanoyl-ACP → 4-methyl-trans-hex-2-enoyl-ACP + Water  (cytoplasm)

44. 4mthex2eACP[c][e]:nad[c]P+ oxidoreductase (A-specific) (EAR4M6), EC 1.3.1.10
   4-methyl-trans-hex-2-enoyl-ACP + proton + Nicotinamide adenine dinucleotide phosphate - reduced → 4-methyl-hexanoyl-ACP + Nicotinamide adenine dinucleotide phosphate  (cytoplasm)

45. 4-methyl-hexanoyl-ACPmalonyl-[acyl-carrier-protein] C-acyltransferase (decarboxylating) (3OAS4M6), EC 2.3.1.41
   4-methyl-hexanoyl-ACP + proton + Malonyl-[acyl-carrier protein] → 6-methyl-3-oxo-octanoyl-ACP + acyl carrier protein + Carbon dioxide  (cytoplasm)
   Genes: ERR2230148.contigs.RAST.CDS.2259 and ERR2230148.contigs.RAST.CDS.2254

46. 6-methyl-3-oxo-octanoyl-ACPNADP+ oxidoreductase (3OAR6M8), EC 1.1.1.100
   6-methyl-3-oxo-octanoyl-ACP + proton + Nicotinamide adenine dinucleotide phosphate - reduced ⇌ 6-methyl-3-hydroxy-octanoyl-ACP + Nicotinamide adenine dinucleotide phosphate  (cytoplasm)
   Genes: ERR2230148.contigs.RAST.CDS.2528 or ERR2230148.contigs.RAST.CDS.2258

47. 6-methyl-3-hydroxy-octanoyl-ACP hydro-lyase (3HAD6M8), EC 4.2.1.59
   6-methyl-3-hydroxy-octanoyl-ACP → 6-methyl-trans-oct-2-enoyl-ACP + Water  (cytoplasm)

48. 6-methyl-trans-oct-2-enoyl-ACPNAD+ oxidoreductase (A-specific) (EAR6M8x), EC 1.3.1.9
   6-methyl-trans-oct-2-enoyl-ACP + proton + Nicotinamide adenine dinucleotide - reduced → 6-methyl-octanoyl-ACP + Nicotinamide adenine dinucleotide  (cytoplasm)

49. 6-methyl-octanoyl-ACPmalonyl-[acyl-carrier-protein] C-acyltransferase (decarboxylating) (3OAS6M8), EC 2.3.1.41
   6-methyl-octanoyl-ACP + proton + Malonyl-[acyl-carrier protein] → 8-methyl-3-oxo-decanoyl-ACP + acyl carrier protein + Carbon dioxide  (cytoplasm)
   Genes: ERR2230148.contigs.RAST.CDS.2254 and ERR2230148.contigs.RAST.CDS.2259

50. 8-methyl-3-oxo-decanoyl-ACPNADP+ oxidoreductase (3OAR8M10), EC 1.1.1.100
   8-methyl-3-oxo-decanoyl-ACP + proton + Nicotinamide adenine dinucleotide phosphate - reduced ⇌ 8-methyl-3-hydroxy-decanoyl-ACP + Nicotinamide adenine dinucleotide phosphate  (cytoplasm)
   Genes: ERR2230148.contigs.RAST.CDS.2258 or ERR2230148.contigs.RAST.CDS.2528

51. 8-methyl-3-hydroxy-decanoyl-ACP hydro-lyase (3HAD8M10), EC 4.2.1.59
   8-methyl-3-hydroxy-decanoyl-ACP → 8-methyl-trans-dec-2-enoyl-ACP + Water  (cytoplasm)

52. 8-methyl-trans-dec-2-enoyl-ACPNAD+ oxidoreductase (A-specific) (EAR8M10x), EC 1.3.1.9
   8-methyl-trans-dec-2-enoyl-ACP + proton + Nicotinamide adenine dinucleotide - reduced → 8-methyl-decanoyl-ACP + Nicotinamide adenine dinucleotide  (cytoplasm)

53. 8-methyl-decanoyl-ACPmalonyl-[acyl-carrier-protein] C-acyltransferase (decarboxylating) (3OAS8M10), EC 2.3.1.41
   8-methyl-decanoyl-ACP + proton + Malonyl-[acyl-carrier protein] → 10-methyl-3-oxo-dodecanoyl-ACP + acyl carrier protein + Carbon dioxide  (cytoplasm)
   Genes: ERR2230148.contigs.RAST.CDS.2259 and ERR2230148.contigs.RAST.CDS.2254

54. 10-methyl-3-oxo-dodecanoyl-ACPNADP+ oxidoreductase (3OAR10M12), EC 1.1.1.100
   10-methyl-3-oxo-dodecanoyl-ACP + proton + Nicotinamide adenine dinucleotide phosphate - reduced ⇌ 10-methyl-3-hydroxy-dodecanoyl-ACP + Nicotinamide adenine dinucleotide phosphate  (cytoplasm)
   Genes: ERR2230148.contigs.RAST.CDS.2258 or ERR2230148.contigs.RAST.CDS.2528

55. 10-methyl-3-hydroxy-dodecanoyl-ACP hydro-lyase (3HAD10M12), EC 4.2.1.59
   10-methyl-3-hydroxy-dodecanoyl-ACP → 10-methyl-trans-dodec-2-enoyl-ACP + Water  (cytoplasm)

56. 10mtddec2eACP[c][e]:nad[c]P+ oxidoreductase (A-specific) (EAR10M12), EC 1.3.1.10
   10-methyl-trans-dodec-2-enoyl-ACP + proton + Nicotinamide adenine dinucleotide phosphate - reduced → 10-methyl-dodecanoyl-ACP + Nicotinamide adenine dinucleotide phosphate  (cytoplasm)

57. 10-methyl-dodecanoyl-ACPmalonyl-[acyl-carrier-protein] C-acyltransferase (decarboxylating) (3OAS10M12), EC 2.3.1.41
   10-methyl-dodecanoyl-ACP + proton + Malonyl-[acyl-carrier protein] → 12-methyl-3-oxo-tetra-decanoyl-ACP + acyl carrier protein + Carbon dioxide  (cytoplasm)
   Genes: ERR2230148.contigs.RAST.CDS.2259 and ERR2230148.contigs.RAST.CDS.2254

58. 12-methyl-3-oxo-tetra-decanoyl-ACPNADP+ oxidoreductase (3OAR12M14), EC 1.1.1.100
   12-methyl-3-oxo-tetra-decanoyl-ACP + proton + Nicotinamide adenine dinucleotide phosphate - reduced ⇌ 12-methyl-3-hydroxy-tetra-decanoyl-ACP + Nicotinamide adenine dinucleotide phosphate  (cytoplasm)
   Genes: ERR2230148.contigs.RAST.CDS.2258 or ERR2230148.contigs.RAST.CDS.2528

59. 12-methyl-3-hydroxy-tetra-decanoyl-ACP hydro-lyase (3HAD12M14), EC 4.2.1.59
   12-methyl-3-hydroxy-tetra-decanoyl-ACP → 12-methyl-trans-tetra-dec-2-enoyl-ACP + Water  (cytoplasm)

60. 12mtmrs2eACP[c][e]:nad[c]P+ oxidoreductase (A-specific) (EAR12M14), EC 1.3.1.10
   12-methyl-trans-tetra-dec-2-enoyl-ACP + proton + Nicotinamide adenine dinucleotide phosphate - reduced → 12-methyl-tetra-decanoyl-ACP + Nicotinamide adenine dinucleotide phosphate  (cytoplasm)

61. 12-methyl-tetra-decanoyl-ACPmalonyl-[acyl-carrier-protein] C-acyltransferase (decarboxylating) (3OAS12M14), EC 2.3.1.41
   12-methyl-tetra-decanoyl-ACP + proton + Malonyl-[acyl-carrier protein] → 14-methyl-3-oxo-hexa-decanoyl-ACP + acyl carrier protein + Carbon dioxide  (cytoplasm)
   Genes: ERR2230148.contigs.RAST.CDS.2254 and ERR2230148.contigs.RAST.CDS.2259

62. 14-methyl-3-oxo-hexa-decanoyl-ACPNADP+ oxidoreductase (3OAR14M16), EC 1.1.1.100
   14-methyl-3-oxo-hexa-decanoyl-ACP + proton + Nicotinamide adenine dinucleotide phosphate - reduced ⇌ 14-methyl-3-hydroxy-hexa-decanoyl-ACP + Nicotinamide adenine dinucleotide phosphate  (cytoplasm)
   Genes: ERR2230148.contigs.RAST.CDS.2528 or ERR2230148.contigs.RAST.CDS.2258

63. 14-methyl-3-hydroxy-hexa-decanoyl-ACP hydro-lyase (3HAD14M16), EC 4.2.1.59
   14-methyl-3-hydroxy-hexa-decanoyl-ACP → 14-methyl-trans-hexa-dec-2-enoyl-ACP + Water  (cytoplasm)

64. 14mtpalm2eACP[c][e]:nad[c]P+ oxidoreductase (A-specific) (EAR14M16), EC 1.3.1.10
   14-methyl-trans-hexa-dec-2-enoyl-ACP + proton + Nicotinamide adenine dinucleotide phosphate - reduced → 14-methyl-hexa-decanoyl-ACP + Nicotinamide adenine dinucleotide phosphate  (cytoplasm)

65. 4-methyl-pentanoyl-ACPmalonyl-[acyl-carrier-protein] C-acyltransferase (decarboxylating) (3OAS4M5), EC 2.3.1.41
   4-methyl-pentanoyl-ACP + proton + Malonyl-[acyl-carrier protein] → 6-methyl-3-oxo-heptanoyl-ACP + acyl carrier protein + Carbon dioxide  (cytoplasm)
   Genes: ERR2230148.contigs.RAST.CDS.2254 and ERR2230148.contigs.RAST.CDS.2259

66. 6-methyl-3-oxo-heptanoyl-ACPNADP+ oxidoreductase (3OAR6M7), EC 1.1.1.100
   6-methyl-3-oxo-heptanoyl-ACP + proton + Nicotinamide adenine dinucleotide phosphate - reduced ⇌ 6-methyl-3-hydroxy-heptanoyl-ACP + Nicotinamide adenine dinucleotide phosphate  (cytoplasm)
   Genes: ERR2230148.contigs.RAST.CDS.2528 or ERR2230148.contigs.RAST.CDS.2258

67. 3-oxoacyl-[acyl-carrier-protein] synthase (n-C6:0) (3OAS60), EC 2.3.1.41
   Butyryl-ACP (n-C4:0ACP) + proton + Malonyl-[acyl-carrier protein] → 3-Oxohexanoyl-[acyl-carrier protein] + acyl carrier protein + Carbon dioxide  (cytoplasm)
   Genes: ERR2230148.contigs.RAST.CDS.2259 and ERR2230148.contigs.RAST.CDS.2254

68. 3-oxoacyl-[acyl-carrier-protein] reductase (n-C6:0) (3OAR60), EC 1.1.1.100
   3-Oxohexanoyl-[acyl-carrier protein] + proton + Nicotinamide adenine dinucleotide phosphate - reduced ⇌ (R)-3-Hydroxyhexanoyl-[acyl-carrier protein] + Nicotinamide adenine dinucleotide phosphate  (cytoplasm)
   Genes: ERR2230148.contigs.RAST.CDS.2258 or ERR2230148.contigs.RAST.CDS.2528

69. 6-methyl-heptanoyl-ACPmalonyl-[acyl-carrier-protein] C-acyltransferase (decarboxylating) (3OAS6M7), EC 2.3.1.41
   6-methyl-heptanoyl-ACP + proton + Malonyl-[acyl-carrier protein] → 8-methyl-3-oxo-nonanoyl-ACP + acyl carrier protein + Carbon dioxide  (cytoplasm)
   Genes: ERR2230148.contigs.RAST.CDS.2254 and ERR2230148.contigs.RAST.CDS.2259

70. 8-methyl-3-oxo-nonanoyl-ACPNADP+ oxidoreductase (3OAR8M9), EC 1.1.1.100
   8-methyl-3-oxo-nonanoyl-ACP + proton + Nicotinamide adenine dinucleotide phosphate - reduced ⇌ 8-methyl-3-hydroxy-nonanoyl-ACP + Nicotinamide adenine dinucleotide phosphate  (cytoplasm)
   Genes: ERR2230148.contigs.RAST.CDS.2528 or ERR2230148.contigs.RAST.CDS.2258

71. 3-oxoacyl-[acyl-carrier-protein] synthase (n-C8:0) (3OAS80), EC 2.3.1.41
   proton + Hexanoyl-ACP (n-C6:0ACP) + Malonyl-[acyl-carrier protein] → 3-Oxooctanoyl-[acyl-carrier protein] + acyl carrier protein + Carbon dioxide  (cytoplasm)
   Genes: ERR2230148.contigs.RAST.CDS.2254 and ERR2230148.contigs.RAST.CDS.2259

72. 3-oxoacyl-[acyl-carrier-protein] reductase (n-C8:0) (3OAR80), EC 1.1.1.100
   3-Oxooctanoyl-[acyl-carrier protein] + proton + Nicotinamide adenine dinucleotide phosphate - reduced ⇌ (R)-3-Hydroxyoctanoyl-[acyl-carrier protein] + Nicotinamide adenine dinucleotide phosphate  (cytoplasm)
   Genes: ERR2230148.contigs.RAST.CDS.2258 or ERR2230148.contigs.RAST.CDS.2528

73. 8-methyl-nonanoyl-ACPmalonyl-[acyl-carrier-protein] C-acyltransferase (decarboxylating) (3OAS8M9), EC 2.3.1.41
   8-methyl-nonanoyl-ACP + proton + Malonyl-[acyl-carrier protein] → 10-methyl-3-oxo-undecanoyl-ACP + acyl carrier protein + Carbon dioxide  (cytoplasm)
   Genes: ERR2230148.contigs.RAST.CDS.2254 and ERR2230148.contigs.RAST.CDS.2259

74. 10-methyl-3-oxo-undecanoyl-ACPNADP+ oxidoreductase (3OAR10M11), EC 1.1.1.100
   10-methyl-3-oxo-undecanoyl-ACP + proton + Nicotinamide adenine dinucleotide phosphate - reduced ⇌ 10-methyl-3-hydroxy-undecanoyl-ACP + Nicotinamide adenine dinucleotide phosphate  (cytoplasm)
   Genes: ERR2230148.contigs.RAST.CDS.2258 or ERR2230148.contigs.RAST.CDS.2528

75. 3-hydroxyacyl-CoA ((R)-3-hydroxybutanoyl-CoA) (ECOAH1R), EC 4.2.1.55
   (R)-3-hydroxybutanoyl-CoA(4-) ⇌ crotonoyl-CoA(4-) + Water  (cytoplasm)
   Genes: ERR2230148.contigs.RAST.CDS.2534

76. Fatty-Acid- Coenzyme A Ligase (Tetradecanoate) (FACOAL140i), EC 6.2.1.3
   ATP + Coenzyme A + tetradecanoate (n-C14:0) → AMP + Diphosphate + Tetradecanoyl-CoA (n-C14:0CoA)  (cytoplasm)
   Genes: ERR2230148.contigs.RAST.CDS.441 or ERR2230148.contigs.RAST.CDS.1352

77. C160 Fatty Acid Activation (FACOAL160i), EC 6.2.1.3
   ATP + Coenzyme A + Hexadecanoate (n-C16:0) → AMP + Palmitoyl-CoA (n-C16:0CoA) + Diphosphate  (cytoplasm)
   Genes: ERR2230148.contigs.RAST.CDS.1352 or ERR2230148.contigs.RAST.CDS.441

78. Fatty-Acid- Coenzyme A Ligase (Hexadecenoate) (FACOAL161)
   ATP + Coenzyme A + Hexadecenoate (n-C16:1) ⇌ AMP + Hexadecenoyl-CoA (n-C16:1CoA) + Diphosphate  (cytoplasm)
   Genes: ERR2230148.contigs.RAST.CDS.441 or ERR2230148.contigs.RAST.CDS.1352

79. C180 Fatty Acid Activation (FACOAL180i), EC 6.2.1.3
   ATP + Coenzyme A + octadecanoate (n-C18:0) → AMP + Diphosphate + Stearoyl-CoA (n-C18:0CoA)  (cytoplasm)
   Genes: ERR2230148.contigs.RAST.CDS.441 or ERR2230148.contigs.RAST.CDS.1352

80. C181 Fatty Acid Activation (FACOAL181i), EC 6.2.1.3
   ATP + Coenzyme A + octadecenoate (n-C18:1) → AMP + Octadecenoyl-CoA (n-C18:1CoA) + Diphosphate  (cytoplasm)
   Genes: ERR2230148.contigs.RAST.CDS.1352 or ERR2230148.contigs.RAST.CDS.441

81. fatty-acid--CoA ligase (ANTEISO15) (FACOALAI15), EC 6.2.1.3
   ATP + Coenzyme A + Fatty acid (Anteiso-C15:0) ⇌ fa4coa,Anteiso-C15:0 CoA Anteisopentadecanoyl-CoA + AMP + Diphosphate  (cytoplasm)
   Genes: ERR2230148.contigs.RAST.CDS.1352 or ERR2230148.contigs.RAST.CDS.441

82. fatty-acid--CoA ligase (ANTEISO17) (FACOALAI17), EC 6.2.1.3
   ATP + Coenzyme A + Fatty acid (Anteiso-C17:0) ⇌ fa12coa,Anteiso-C17:0 CoA Anteisoheptadecanoyl-CoA + AMP + Diphosphate  (cytoplasm)
   Genes: ERR2230148.contigs.RAST.CDS.1352 or ERR2230148.contigs.RAST.CDS.441

83. fatty-acid--CoA ligase (ISO14) (FACOALI14), EC 6.2.1.3
   ATP + Coenzyme A + Fatty acid (Iso-C14:0) ⇌ AMP + fa1coa,Iso-C14:0 CoA Isotetradecanoyl-CoA + Diphosphate  (cytoplasm)
   Genes: ERR2230148.contigs.RAST.CDS.1352 or ERR2230148.contigs.RAST.CDS.441

84. fatty-acid--CoA ligase (ISO15) (FACOALI15), EC 6.2.1.3
   ATP + Coenzyme A + Fatty acid (Iso-C15:0) ⇌ AMP + fa3coa,Iso-C15:0 CoA Isopentadecanoyl-CoA + Diphosphate  (cytoplasm)
   Genes: ERR2230148.contigs.RAST.CDS.441 or ERR2230148.contigs.RAST.CDS.1352

85. fatty-acid--CoA ligase (ISO16) (FACOALI16), EC 6.2.1.3
   ATP + Coenzyme A + Fatty acid (iso-C16:0) ⇌ AMP + fa6coa,Iso-C16:0 CoA Isohexadecanoyl-CoA + Diphosphate  (cytoplasm)
   Genes: ERR2230148.contigs.RAST.CDS.1352 or ERR2230148.contigs.RAST.CDS.441

86. fatty-acid--CoA ligase (ISO17) (FACOALI17), EC 6.2.1.3
   ATP + Coenzyme A + Fatty acid (Iso-C17:0) ⇌ AMP + fa11coa, Iso-C17:0 CoA Isoheptadecanoyl-CoA + Diphosphate  (cytoplasm)
   Genes: ERR2230148.contigs.RAST.CDS.441 or ERR2230148.contigs.RAST.CDS.1352

87. 3-hydroxyacyl-CoA dehydrogenase (acetoacetyl-CoA) (HACD1), EC 1.1.1.35
   Acetoacetyl-CoA + proton + Nicotinamide adenine dinucleotide - reduced ⇌ (S)-3-hydroxybutanoyl-CoA(4-) + Nicotinamide adenine dinucleotide  (cytoplasm)
   Genes: ERR2230148.contigs.RAST.CDS.2533 and unknown gene

88. 3-hydroxyacyl-CoA dehydrogenase (3-oxohexanoyl-CoA) (HACD2), EC 1.1.1.35
   3-Oxohexanoyl-CoA + proton + Nicotinamide adenine dinucleotide - reduced ⇌ (S)-3-Hydroxyhexanoyl-CoA + Nicotinamide adenine dinucleotide  (cytoplasm)
   Genes: ERR2230148.contigs.RAST.CDS.2533 and unknown gene

89. 3-hydroxyacyl-CoA dehydrogenase (3-oxooctanoyl-CoA) (HACD3), EC 1.1.1.35
   3-Oxooctanoyl-CoA + proton + Nicotinamide adenine dinucleotide - reduced ⇌ (S)-3-Hydroxyoctanoyl-CoA + Nicotinamide adenine dinucleotide  (cytoplasm)
   Genes: unknown gene and ERR2230148.contigs.RAST.CDS.2533

90. 3-hydroxyacyl-CoA dehydrogenase (3-oxodecanoyl-CoA) (HACD4), EC 1.1.1.35
   3-Oxodecanoyl-CoA + proton + Nicotinamide adenine dinucleotide - reduced ⇌ (S)-3-Hydroxydecanoyl-CoA + Nicotinamide adenine dinucleotide  (cytoplasm)
   Genes: unknown gene and ERR2230148.contigs.RAST.CDS.2533

91. 3-hydroxyacyl-CoA dehydrogenase (3-oxododecanoyl-CoA) (HACD5), EC 1.1.1.35
   3-Oxododecanoyl-CoA + proton + Nicotinamide adenine dinucleotide - reduced ⇌ (S)-3-Hydroxydodecanoyl-CoA + Nicotinamide adenine dinucleotide  (cytoplasm)
   Genes: ERR2230148.contigs.RAST.CDS.2533 and unknown gene

92. 3-hydroxyacyl-CoA dehydrogenase (3-oxotetradecanoyl-CoA) (HACD6), EC 1.1.1.35
   3-Oxotetradecanoyl-CoA + proton + Nicotinamide adenine dinucleotide - reduced ⇌ (S)-3-Hydroxytetradecanoyl-CoA + Nicotinamide adenine dinucleotide  (cytoplasm)
   Genes: ERR2230148.contigs.RAST.CDS.2533 and unknown gene

93. 3-hydroxyacyl-CoA dehydrogenase (3-oxohexadecanoyl-CoA) (HACD7), EC 1.1.1.35
   3-oxopalmitoyl-CoA(4-) + proton + Nicotinamide adenine dinucleotide - reduced ⇌ (S)-3-Hydroxyhexadecanoyl-CoA + Nicotinamide adenine dinucleotide  (cytoplasm)
   Genes: ERR2230148.contigs.RAST.CDS.2533 and unknown gene

94. 3-hydroxyacyl-CoA dehydrogenase (2-Methylacetoacetyl-CoA) (HACD9), EC 1.1.1.35
   (2S,3S)-3-hydroxy-2-methylbutanoyl-CoA(4-) + Nicotinamide adenine dinucleotide ⇌ 2-methylacetoacetyl-CoA(4-) + proton + Nicotinamide adenine dinucleotide - reduced  (cytoplasm)
   Genes: unknown gene and ERR2230148.contigs.RAST.CDS.2533

95. 3-hydroxyadipyl-CoA dehydrogenase (NADH) (HADPCOADH3), EC 1.1.1.35
   (3S)-3-Hydroxyadipyl-CoA + Nicotinamide adenine dinucleotide → proton + Nicotinamide adenine dinucleotide - reduced + 3-Oxoadipyl-CoA  (cytoplasm)
   Genes: ERR2230148.contigs.RAST.CDS.2533 and unknown gene

96. beta-ketoacyl-ACP synthase (KAS14), EC 2.3.1.41
   Acetyl-ACP + proton + Malonyl-[acyl-carrier protein] → acyl carrier protein + Acetoacetyl-ACP + Carbon dioxide  (cytoplasm)
   Genes: ERR2230148.contigs.RAST.CDS.2259 and ERR2230148.contigs.RAST.CDS.2254

97. 3-oxoacyl-[acyl-carrier-protein] reductase (n-C4:0) (3OAR40), EC 1.1.1.100
   Acetoacetyl-ACP + proton + Nicotinamide adenine dinucleotide phosphate - reduced ⇌ (3R)-3-Hydroxyacyl-[acyl-carrier protein] + Nicotinamide adenine dinucleotide phosphate  (cytoplasm)
   Genes: ERR2230148.contigs.RAST.CDS.2258 or ERR2230148.contigs.RAST.CDS.2528

Genes: ERR2230148.contigs.RAST.CDS.2258, ERR2230148.contigs.RAST.CDS.2528, ERR2230148.contigs.RAST.CDS.2259, ERR2230148.contigs.RAST.CDS.2254, ERR2230148.contigs.RAST.CDS.2534, ERR2230148.contigs.RAST.CDS.441, ERR2230148.contigs.RAST.CDS.1352, ERR2230148.contigs.RAST.CDS.2533